L-phenylalanine degradation in Aliidongia dinghuensis

Class: Amino-acid degradation. Proteins placed by automatic annotation (unreviewed entries).

Sub-pathway: acetoacetate and fumarate from L-phenylalanine
Step 1 of 6: phenylalanine 4-monooxygenase (EC 1.14.16.1). Genes: GCM10011611_04490 (A0A8J3E1R1)
  (6R)-L-erythro-5,6,7,8-tetrahydrobiopterin + L-phenylalanine + O2 = (4aS,6R)-4a-hydroxy-L-erythro-5,6,7,8-tetrahydrobiopterin + L-tyrosine [RHEA:20273]
Step 4 of 6: homogentisate 1,2-dioxygenase (EC 1.13.11.5). Genes: hmgA (GCM10011611_54710, A0A8J3E654)
  homogentisate + O2 = 4-maleylacetoacetate + H(+) [RHEA:15449]

Not placed at a step:
Other members. Genes: fahA (GCM10011611_54720, A0A8J2YZP3)
